Riboflavin/FAD biosynthesis in Mesoplasma florum W37

Genome GCF_000479355.1 (Mycoplasmota); 1 of 12 orthologous groups present.

- RibF1, FAD synthase (COG0196; EC 2.7.7.2): MFLW37_RS01510 (WP_023025649.1, 180 aa), MFLW37_RS03840 (WP_023025738.1, 274 aa)
  FMN + ATP + H(+) = FAD + diphosphate
Not found in this genome: ribA (COG0807), gch3 (COG2429), ArfB (COG1402), RibD1 (COG0117), RibD2 (COG1985), RibB (COG0108), RibE (COG0054), RibC (COG0307), RibCA (COG1731), RifK (COG1339), RibL (COG0615)
